Arginine biosynthesis - Streptomonospora nanhaiensis
KEGG pathway snah00220
Organism: Streptomonospora nanhaiensis (Prokaryotes > Bacteria > Actinomycetota > Streptomonospora)
Genes are placed on KEGG's reference pathway by orthology. The organism may not use every step.
Class: Metabolism > Amino acid metabolism

Ornithine biosynthesis, glutamate => ornithine (module M00028, complete in this genome)
1. L-Glutamate => N-Acetyl-L-glutamate. Acetyl-CoA + L-Glutamate <=> CoA + N-Acetyl-L-glutamate (R00259, EC 2.3.1.1). Catalysed by amino-acid N-acetyltransferase: OUQ99_28515; glutamate N-acetyltransferase / amino-acid N-acetyltransferase: argJ (OUQ99_03105), OUQ99_08860; N-acetylglutamate synthase: OUQ99_07350.
2. N-Acetyl-L-glutamate => N-Acetyl-L-glutamate 5-phosphate. ATP + N-Acetyl-L-glutamate <=> ADP + N-Acetyl-L-glutamate 5-phosphate (R02649, EC 2.7.2.8). Catalysed by acetylglutamate kinase: argB (OUQ99_08865).
3. N-Acetyl-L-glutamate 5-phosphate => N-Acetyl-L-glutamate 5-semialdehyde. N-Acetyl-L-glutamate 5-semialdehyde + Orthophosphate + NADP+ <=> N-Acetyl-L-glutamate 5-phosphate + NADPH + H+ (R03443, EC 1.2.1.38). Catalysed by N-acetyl-gamma-glutamyl-phosphate reductase: argC (OUQ99_08855).
4. N-Acetyl-L-glutamate 5-semialdehyde => N-Acetylornithine. N-Acetylornithine + 2-Oxoglutarate <=> N-Acetyl-L-glutamate 5-semialdehyde + L-Glutamate (R02283, EC 2.6.1.11). Catalysed by acetylornithine/N-succinyldiaminopimelate aminotransferase: OUQ99_08870.
5. N-Acetylornithine => L-Ornithine. N-Acetylornithine + H2O <=> Acetate + L-Ornithine (R00669, EC 3.5.1.16). Catalysed by acetylornithine deacetylase: OUQ99_21540. Alternatively: N-Acetylornithine + L-Glutamate <=> L-Ornithine + N-Acetyl-L-glutamate (R02282, EC 2.3.1.35). Catalysed by glutamate N-acetyltransferase / amino-acid N-acetyltransferase: argJ, OUQ99_08860.

Ornithine-ammonia cycle (module M00978, complete in this genome)
1. Ammonia => L-Glutamine. ATP + L-Glutamate + Ammonia <=> ADP + Orthophosphate + L-Glutamine (R00253, EC 6.3.1.2). Catalysed by glutamine synthetase: OUQ99_08260, glnA (OUQ99_08310).
2. L-Glutamine => Carbamoyl phosphate. 2 ATP + L-Glutamine + HCO3- + H2O <=> 2 ADP + Orthophosphate + L-Glutamate + Carbamoyl phosphate (R00575, EC 6.3.5.5). Catalysed by carbamoyl-phosphate synthase large subunit: carB (OUQ99_08690); carbamoyl-phosphate synthase small subunit: carA (OUQ99_08685).
3. Carbamoyl phosphate => L-Citrulline. Carbamoyl phosphate + L-Ornithine <=> Orthophosphate + L-Citrulline (R01398, EC 2.1.3.3). Catalysed by ornithine carbamoyltransferase: argF (OUQ99_08875).
4. L-Citrulline => N-(L-Arginino)succinate. ATP + L-Citrulline + L-Aspartate <=> AMP + Diphosphate + N-(L-Arginino)succinate (R01954, EC 6.3.4.5). Catalysed by argininosuccinate synthase: argG (OUQ99_13315).
5. N-(L-Arginino)succinate => L-Arginine. N-(L-Arginino)succinate <=> Fumarate + L-Arginine (R01086, EC 4.3.2.1). Catalysed by argininosuccinate lyase: argH (OUQ99_08885).
6. L-Arginine => CO2 + Ammonia. L-Arginine + 2 H2O <=> L-Ornithine + CO2 + 2 Ammonia (R13308, EC 3.5.3.27). Catalysed by arginine dihydrolase: OUQ99_15990.

Further reactions
  N-Acetyl-L-citrulline => L-Citrulline. N-Acetyl-L-citrulline + H2O <=> Acetate + L-Citrulline (R09107, EC 3.5.1.16). Catalysed by acetylornithine deacetylase: OUQ99_21540.
  L-Glutamate <=> Ammonia. L-Glutamate + NAD+ + H2O <=> 2-Oxoglutarate + Ammonia + NADH + H+ (R00243, EC 1.4.1.2). Catalysed by glutamate dehydrogenase: OUQ99_05440.
  L-Glutamate <=> Ammonia. L-Glutamate + NADP+ + H2O <=> 2-Oxoglutarate + Ammonia + NADPH + H+ (R00248, EC 1.4.1.4). Catalysed by glutamate dehydrogenase (NADP+): gdhA (OUQ99_15235).
  L-Glutamine => Ammonia. L-Glutamine + H2O <=> L-Glutamate + Ammonia (R00256, EC 3.5.1.2, 6.3.5.5). Catalysed by glutaminase: OUQ99_29250; carbamoyl-phosphate synthase large subunit: carB; carbamoyl-phosphate synthase small subunit: carA; phosphoribosylformylglycinamidine synthase subunit PurQ / glutaminase: purQ (OUQ99_01440).
  Urea <=> Urea-1-carboxylate. ATP + Urea + HCO3- <=> ADP + Orthophosphate + Urea-1-carboxylate (R00774, EC 6.3.4.6). Catalysed by urea/guanidine carboxylase: uca (OUQ99_29580).
  Urea-1-carboxylate => CO2. Urea-1-carboxylate + H2O <=> 2 CO2 + 2 Ammonia (R00005, EC 3.5.1.54). Catalysed by allophanate hydrolase: atzF (OUQ99_29575).
  Urea => Ammonia + HCO3-. Urea + 2 H2O <=> HCO3- + 2 Ammonia (R13420, EC 3.5.1.5). Catalysed by urease subunit alpha: OUQ99_09565; urease subunit beta: OUQ99_09560; urease subunit gamma: OUQ99_09555.
  2-Oxoglutarate => L-Glutamate. L-Aspartate + 2-Oxoglutarate <=> Oxaloacetate + L-Glutamate (R00355, EC 2.6.1.1). Catalysed by aspartate aminotransferase: OUQ99_24185, OUQ99_27700.

Modules complete in this genome
  Ornithine biosynthesis, glutamate => ornithine (M00028)
  Arginine biosynthesis, ornithine => arginine (M00844)
  Ornithine-ammonia cycle (M00978)
